A KEGG organism pathway
Organism: Eshraghiella crossota (Prokaryotes > Bacteria > Clostridia > Eshraghiella)
Genes are placed on KEGG's reference pathway by orthology. The organism may not use every step.

Reaction sequence 1:
Step 1: Acetyl-CoA <=> Acetyl phosphate. Acetyl-CoA + Orthophosphate <=> CoA + Acetyl phosphate (R00230, EC 2.3.1.8). Catalysed by phosphate acetyltransferase: pta (NQ527_06960).
Step 2: Acetyl phosphate <=> Acetate. ATP + Acetate <=> ADP + Acetyl phosphate (R00315, EC 2.7.2.1). Catalysed by acetate kinase: NQ527_06955.

Further reactions:
* Pyruvate <=> Phosphoenolpyruvate. ATP + Pyruvate + Orthophosphate <=> AMP + Phosphoenolpyruvate + Diphosphate (R00206, EC 2.7.9.1). Catalysed by pyruvate, orthophosphate dikinase: ppdK (NQ527_04520).
* Phosphoenolpyruvate => Pyruvate. ATP + Pyruvate <=> ADP + Phosphoenolpyruvate (R00200, EC 2.7.1.40). Catalysed by pyruvate kinase: pyk (NQ527_04245), pyk (NQ527_08260).
* Acetyl-CoA + Formate <=> Pyruvate. Acetyl-CoA + Formate <=> CoA + Pyruvate (R00212, EC 2.3.1.54). Catalysed by formate C-acetyltransferase: pflB (NQ527_05235).
* Acetyl-CoA => Acetoacetyl-CoA. 2 Acetyl-CoA <=> CoA + Acetoacetyl-CoA (R00238, EC 2.3.1.9). Catalysed by acetyl-CoA C-acetyltransferase: NQ527_07725.
* (S)-Malate <=> Pyruvate. (S)-Malate + NAD+ <=> Pyruvate + CO2 + NADH + H+ (R00214, EC 1.1.1.38). Catalysed by malate dehydrogenase (oxaloacetate-decarboxylating): NQ527_04010.
* Acetyl-CoA => alpha-Isopropylmalate. alpha-Isopropylmalate + CoA <=> Acetyl-CoA + 3-Methyl-2-oxobutanoic acid + H2O (R01213, EC 2.3.3.13). Catalysed by 2-isopropylmalate synthase: NQ527_04085.
* (R)-Lactate <=> Pyruvate. (R)-Lactate + NAD+ <=> Pyruvate + NADH + H+ (R00704, EC 1.1.1.28). Catalysed by D-lactate dehydrogenase: NQ527_11740.
* Oxaloacetate <=> Phosphoenolpyruvate. ATP + Oxaloacetate <=> ADP + Phosphoenolpyruvate + CO2 (R00341, EC 4.1.1.49). Catalysed by phosphoenolpyruvate carboxykinase (ATP): pckA (NQ527_04200).
* Phosphoenolpyruvate => Pyruvate. Nucleoside triphosphate + Pyruvate <=> NDP + Phosphoenolpyruvate (R02320, EC 2.7.1.40). Catalysed by pyruvate kinase: pyk.
* Oxaloacetate => Pyruvate. Oxaloacetate + 2 Sodium cation <=> Pyruvate + CO2 + 2 Sodium cation (R12212, EC 7.2.4.2). Catalysed by oxaloacetate decarboxylase (Na+ extruding) subunit alpha: NQ527_07130; carboxybiotin decarboxylase: NQ527_07135.
* (S)-Malate <=> Fumarate. (S)-Malate <=> Fumarate + H2O (R01082, EC 4.2.1.2). Catalysed by fumarate hydratase subunit alpha: NQ527_00035; fumarate hydratase subunit beta: NQ527_00040.
* (R)-S-Lactoylglutathione => (R)-Lactate. (R)-S-Lactoylglutathione + H2O <=> Glutathione + (R)-Lactate (R01736, EC 3.1.2.6). Catalysed by hydroxyacylglutathione hydrolase: NQ527_09070.

Name of this pathway: Pyruvate metabolism - Eshraghiella crossota
KEGG pathway bcro00620
Class: Metabolism > Carbohydrate metabolism

Modules complete in this genome:
* Phosphate acetyltransferase-acetate kinase pathway, acetyl-CoA => acetate (M00579)
